Organism: Beta vulgaris
Source: MapMan bin assignment (PLAZA 5.0)

Thioredoxin reductase activities (3):
EL10Ac1g01282, EL10Ac3g07103, EL10Ac7g18004

Peroxiredoxin activities (6):
EL10Ac7g17003, EL10Ac7g16812, EL10Ac3g06274, EL10Ac8g18994, EL10As3g23297, EL10Ac9g22055

Thioredoxin activities (23):
EL10Ac1g00593, EL10Ac1g01567, EL10Ac1g02081, EL10Ac1g02111, EL10Ac2g02681, EL10Ac2g02787, EL10Ac2g02931, EL10Ac2g03681, EL10Ac2g03920, EL10Ac3g06081, EL10Ac3g06893, EL10Ac4g07987, EL10Ac4g09997, EL10Ac5g11039, EL10Ac5g11438, EL10Ac6g13132, EL10Ac6g13133, EL10Ac6g13686, EL10Ac6g13687, EL10Ac6g13688, EL10Ac7g17128, EL10Ac8g19917, EL10As8g23874

Methionine sulfoxide reductase activities (4):
EL10Ac5g12243, EL10Ac7g18038, EL10Ac9g22136, EL10As8g23838

MapMan bin: Redox homeostasis > thiol-based redox regulation
Identifier: 10.4
Parent bin: Redox homeostasis
Child terms with annotated genes: Redox homeostasis > thiol-based redox regulation > thioredoxin reductase activities (3); Redox homeostasis > thiol-based redox regulation > peroxiredoxin activities (6); Redox homeostasis > thiol-based redox regulation > thioredoxin activities (23); Redox homeostasis > thiol-based redox regulation > methionine sulfoxide reductase activities (4)
